A KEGG organism pathway
Organism: Bartonella apis (Prokaryotes > Bacteria > Alphaproteobacteria > Bartonella)
Derived from the reference map by orthology, which does not show that the pathway is active here.

[Reaction sequence 1]
(1) Pantothenate => D-4'-Phosphopantothenate. ATP + Pantothenate <=> ADP + D-4'-Phosphopantothenate (R03018, EC 2.7.1.33). Catalysed by type I pantothenate kinase: BBC0122_000940.
(2) D-4'-Phosphopantothenate => (R)-4'-Phosphopantothenoyl-L-cysteine. CTP + D-4'-Phosphopantothenate + L-Cysteine <=> CMP + Diphosphate + (R)-4'-Phosphopantothenoyl-L-cysteine (R04231, EC 6.3.2.5). Catalysed by phosphopantothenoylcysteine decarboxylase / phosphopantothenate---cysteine ligase: BBC0122_002020.
(3) (R)-4'-Phosphopantothenoyl-L-cysteine => Pantetheine 4'-phosphate. (R)-4'-Phosphopantothenoyl-L-cysteine <=> Pantetheine 4'-phosphate + CO2 (R03269, EC 4.1.1.36). Catalysed by phosphopantothenoylcysteine decarboxylase / phosphopantothenate---cysteine ligase: BBC0122_002020.
(4) Pantetheine 4'-phosphate <=> Dephospho-CoA. ATP + Pantetheine 4'-phosphate <=> Diphosphate + Dephospho-CoA (R03035, EC 2.7.7.3). Catalysed by pantetheine-phosphate adenylyltransferase: BBC0122_013630.
(5) Dephospho-CoA => CoA. ATP + Dephospho-CoA <=> ADP + CoA (R00130, EC 2.7.1.24). Catalysed by dephospho-CoA kinase: BBC0122_000040.

[Reaction sequence 2 (genes listed for only part of it)]
(1) L-Valine <=> 3-Methyl-2-oxobutanoic acid. L-Valine + 2-Oxoglutarate <=> 3-Methyl-2-oxobutanoic acid + L-Glutamate (R01214, EC 2.6.1.42). Catalysed by branched-chain amino acid aminotransferase: BBC0122_012300.
(2) 3-Methyl-2-oxobutanoic acid => 2-Dehydropantoate. 5,10-Methylenetetrahydrofolate + 3-Methyl-2-oxobutanoic acid + H2O <=> Tetrahydrofolate + 2-Dehydropantoate (R01226, EC 2.1.2.11). Catalysed by 3-methyl-2-oxobutanoate hydroxymethyltransferase: BBC0122_008390.
(3) 2-Dehydropantoate <=> (R)-Pantoate. (R)-Pantoate + NADP+ <=> 2-Dehydropantoate + NADPH + H+ (R02472, EC 1.1.1.169). Catalysed by 2-dehydropantoate 2-reductase: BBC0122_015770.
(4) New starting compound: L-Aspartate => beta-Alanine. Reaction R00489. No gene is listed for this step.
(5) (R)-Pantoate + beta-Alanine => Pantothenate. ATP + (R)-Pantoate + beta-Alanine <=> AMP + Diphosphate + Pantothenate (R02473, EC 6.3.2.1). Catalysed by pantoate--beta-alanine ligase: BBC0122_008380.

[Further reactions]
3-Aminopropanal => beta-Alanine. 3-Aminopropanal + NAD+ + H2O <=> beta-Alanine + NADH + H+ (R00904, EC 1.2.1.3). Catalysed by aldehyde dehydrogenase (NAD+): BBC0122_021570.
Pantetheine 4'-phosphate <=> Dephospho-CoA. Dephospho-CoA + H2O <=> Pantetheine 4'-phosphate + AMP (R03036, EC 3.6.1.9). Catalysed by nucleoside triphosphate diphosphatase: BBC0122_010530.
CoA + Apo-[acyl-carrier protein] => Acyl-carrier protein + Adenosine 3',5'-bisphosphate. CoA + Apo-[acyl-carrier protein] <=> Adenosine 3',5'-bisphosphate + Acyl-carrier protein (R01625, EC 2.7.8.7). Catalysed by holo-[acyl-carrier protein] synthase: BBC0122_008320.
Pyruvate => (S)-2-Acetolactate. (S)-2-Acetolactate + CO2 <=> 2 Pyruvate (R00226, EC 2.2.1.6). Catalysed by acetolactate synthase I/II/III large subunit: BBC0122_010830; acetolactate synthase I/III small subunit: BBC0122_010840.
(S)-2-Acetolactate => (R)-2,3-Dihydroxy-3-methylbutanoate. (R)-2,3-Dihydroxy-3-methylbutanoate + NADP+ <=> (S)-2-Acetolactate + NADPH + H+ (R04439, EC 1.1.1.86). Catalysed by ketol-acid reductoisomerase: BBC0122_015070.
(R)-2,3-Dihydroxy-3-methylbutanoate => 3-Methyl-2-oxobutanoic acid. (R)-2,3-Dihydroxy-3-methylbutanoate <=> 3-Methyl-2-oxobutanoic acid + H2O (R04441, EC 4.2.1.9). Catalysed by dihydroxy-acid dehydratase: BBC0122_002400.
3-Ureidopropionate => beta-Alanine. 3-Ureidopropionate + H2O <=> beta-Alanine + CO2 + Ammonia (R00905, EC 3.5.1.6). Catalysed by beta-ureidopropionase / N-carbamoyl-L-amino-acid hydrolase: BBC0122_003990.
Pantetheine => Pantetheine 4'-phosphate. ATP + Pantetheine <=> ADP + Pantetheine 4'-phosphate (R02971, EC 2.7.1.33). Catalysed by type I pantothenate kinase: BBC0122_000940.
N-((R)-Pantothenoyl)-L-cysteine => (R)-4'-Phosphopantothenoyl-L-cysteine. ATP + N-((R)-Pantothenoyl)-L-cysteine <=> ADP + (R)-4'-Phosphopantothenoyl-L-cysteine (R04391, EC 2.7.1.33). Catalysed by type I pantothenate kinase: BBC0122_000940.

Name of this pathway: Pantothenate and CoA biosynthesis - Bartonella apis
KEGG pathway bapi00770
Class: Metabolism > Metabolism of cofactors and vitamins

[Modules complete in this genome]
Valine/isoleucine biosynthesis, pyruvate => valine / 2-oxobutanoate => isoleucine (M00019)
Coenzyme A biosynthesis, pantothenate => CoA (M00120)
